Organism: Elaeis guineensis
Source: MapMan bin assignment (PLAZA 5.0)

Genes assigned to this bin (60):
p5.00_sc00001_p0831, p5.00_sc00001_p0871, p5.00_sc00002_p0234, p5.00_sc00002_p0441, p5.00_sc00003_p0017, p5.00_sc00003_p0368, p5.00_sc00004_p0196, p5.00_sc00006_p0135, p5.00_sc00011_p0082, p5.00_sc00012_p0181, p5.00_sc00013_p0064, p5.00_sc00015_p0089, p5.00_sc00016_p0010, p5.00_sc00018_p0255, p5.00_sc00020_p0204, p5.00_sc00023_p0014, p5.00_sc00023_p0029, p5.00_sc00024_p0024, p5.00_sc00027_p0005, p5.00_sc00031_p0117, p5.00_sc00031_p0149, p5.00_sc00033_p0240, p5.00_sc00034_p0126, p5.00_sc00036_p0078, p5.00_sc00038_p0028,
p5.00_sc00045_p0192, p5.00_sc00045_p0196, p5.00_sc00047_p0024, p5.00_sc00050_p0168, p5.00_sc00053_p0016, p5.00_sc00055_p0064, p5.00_sc00057_p0028, p5.00_sc00069_p0048, p5.00_sc00072_p0075, p5.00_sc00076_p0047, p5.00_sc00090_p0020, p5.00_sc00091_p0056, p5.00_sc00096_p0083, p5.00_sc00099_p0033, p5.00_sc00105_p0048, p5.00_sc00120_p0044, p5.00_sc00122_p0065, p5.00_sc00123_p0065, p5.00_sc00133_p0014, p5.00_sc00138_p0019, p5.00_sc00155_p0026, p5.00_sc00160_p0012, p5.00_sc00170_p0028, p5.00_sc00189_p0040, p5.00_sc00198_p0023,
p5.00_sc00223_p0012, p5.00_sc00238_p0014, p5.00_sc00239_p0016, p5.00_sc00240_p0007, p5.00_sc00410_p0010, p5.00_sc00508_p0006, p5.00_sc00560_p0002, p5.00_sc00643_p0002, p5.00_sc00666_p0001, p5.00_sc37674_p0001

MapMan bin: RNA biosynthesis > transcriptional regulation > transcription factor (GRAS)
Identifier: 15.5.12
Parent bin: RNA biosynthesis > transcriptional regulation
